# Coenzyme metabolism > iron-sulfur cluster assembly machinery > mitochondrial ISC system > assembly phase > scaffold protein (ISU)

Organism: Petunia axillaris
Source: MapMan bin assignment (PLAZA 5.0)

Genes assigned to this bin (1):
- Peaxi162Scf00009g00019

Identifier: 7.11.2.1.2
Parent bin: Coenzyme metabolism > iron-sulfur cluster assembly machinery > mitochondrial ISC system > assembly phase
